One subsystem of 2885351.3 (emmamglass/ProbioticsAndWomensHealth), a genome-scale metabolic model of Hominisplanchenecus faecis: 13 reactions and 14 genes.
The model file names no subsystems; reactions are grouped by the subsystem or pathway that their identifiers have in BiGG, VMH, KEGG or MetaCyc, so a group may be only a fragment of its pathway.
The model names genes by KEGG entries, such as rum:CK1_37570. These are probably homologs, not this organism's own genes.

- Imidazole acetaldehyde + H2O + NAD <-> 4-Imidazoleacetate + NADH + 2 H+ in the cytosol. Imidazole acetaldehyde:NAD+ oxidoreductase (EC 1.2.1.3), encoded by rum:CK1_37570.
- ATP + PRPP -> Phosphoribosyl-ATP + PPi + H+ in the cytosol. Phosphoribosyladenosine Triphosphate:Pyrophosphate Phosphoribosyltransferase (EC 2.4.2.17), encoded by rho:RHOM_07430 or cct:CC1_17590.
- H2O + Phosphoribosyl-ATP -> Phosphoribosyl-AMP + PPi + 2 H+ in the cytosol. Phosphoribosyl-Atp Pyrophosphatase (EC 3.6.1.31), encoded by rob:CK5_26370.
- H2O + Phosphoribosyl-AMP <-> phosphoribosylformiminoaicar-phosphate in the cytosol. 1-(5-phospho-D-ribosyl)-AMP 1,6-hydrolase (EC 3.5.4.19), encoded by rob:CK5_26370.
- phosphoribosylformiminoaicar-phosphate <-> phosphoribulosylformimino-AICAR-phosphate in the cytosol. 1-(5-Phosphoribosyl)-5-[(5-Phosphoribosylamino)Methylideneamino]Imidazole-4-Carboxamide Ketol-Isomerase (EC 5.3.1.16), encoded by cls:CXIVA_05560.
- L-Glutamine + phosphoribulosylformimino-AICAR-phosphate -> L-Glutamate + H+ + D-erythro-imidazol-glycerol-phosphate + AICAR in the cytosol. GLUTAMIDOTRANS-RXN (EC 2.4.2.-, 4.1.3.-, 4.3.2.10), encoded by csci:HDCHBGLK_02181 or rix:RO1_22350.
- 5-Formiminotetrahydrofolate + L-Glutamate <-> N-Formimino-L-glutamate + Tetrahydrofolate in the cytosol. 5-Formiminotetrahydrofolate:L-glutamate N-formiminotransferase (EC 2.1.2.5), encoded by ttr:Tter_0694.
- L-Glutamate + imidazole acetol-phosphate <-> L-histidinol-phosphate + 2-Oxoglutarate in the cytosol. 5-Amino-2-oxopentanoate:2-oxoglutarate aminotransferase (EC 2.6.1.9), encoded by rim:ROI_38050.
- H2O + L-histidinol-phosphate -> Phosphate + L-Histidinol in the cytosol. HISTIDPHOS-RXN (EC 3.1.3.15), encoded by min:Minf_0970 or bpro:PMF13cell1_04668.
- L-Histidinol + NAD <-> NADH + H+ + L-Histidinal in the cytosol. Histidinol dehydrogenase (EC 1.1.1.23), encoded by rix:RO1_14100.
- L-Histidinal + H2O + NAD <-> L-Histidine + NADH + 2 H+ in the cytosol. Histidinal dehydrogenase (EC 1.1.1.23), encoded by rix:RO1_14100.
- 3 S-Adenosyl-L-methionine + L-Histidine <-> Hercynine + 3 S-Adenosyl-homocysteine + 3 H+ in the cytosol. S-adenosyl-L-methionine:L-histidine Nalpha-methyltransferase (EC 2.1.1.44), encoded by pff:PFLUOLIPICF724150.
- D-erythro-imidazol-glycerol-phosphate -> imidazole acetol-phosphate + H2O in the cytosol. D-erythro-1-(Imidazol-4-yl)glycerol 3-phosphate hydro-lyase (EC 4.2.1.19), encoded by rho:RHOM_07440.

Subsystem: Histidine metabolism